Glycolysis / Gluconeogenesis in Caballeronia glathei DSM 50014
Subsystem of EMBL GEMs Caballeronia glathei DSM 50014, a genome-scale metabolic model of Caballeronia glathei DSM 50014. It holds 22 reactions and 35 genes.
The model file names no subsystems; reactions are grouped by the subsystem or pathway that their identifiers have in BiGG, VMH, KEGG or MetaCyc, so a group may be only a fragment of its pathway.

1. Alcohol dehydrogenase (ethanol, NADP) (ALCD2y), EC 1.1.1.1, 1.1.1.184, 1.1.1.2
   Ethanol + Nicotinamide adenine dinucleotide phosphate <-> Acetaldehyde + H+ + Nicotinamide adenine dinucleotide phosphate - reduced  (cytosol)
   Genes: WP_035928449.1 or WP_035929802.1 or WP_035943036.1

2. Enolase (ENO), EC 4.2.1.11
   D-Glycerate 2-phosphate <-> H2O + Phosphoenolpyruvate  (cytosol)
   Genes: WP_035937960.1

3. Pyruvate kinase (PYK), EC 2.7.1.40
   ADP + H+ + Phosphoenolpyruvate -> ATP + Pyruvate  (cytosol)
   Genes: WP_035925409.1 or WP_035936680.1 or WP_035940370.1

4. Pyruvate dehydrogenase (PDH), EC 2.3.1.12
   Coenzyme A + Nicotinamide adenine dinucleotide + Pyruvate -> Acetyl-CoA + CO2 + Nicotinamide adenine dinucleotide - reduced  (cytosol)
   Genes: (WP_035934024.1 and WP_035937906.1 and WP_035937907.1) or (WP_035937906.1 and WP_035937907.1 and WP_051673033.1) or (WP_035937906.1 and WP_035937907.1 and WP_075584133.1)

5. Phosphoenolpyruvate synthase (PPS), EC 2.7.9.2
   ATP + H2O + Pyruvate -> AMP + 2 H+ + Phosphoenolpyruvate + Phosphate  (cytosol)
   Genes: WP_035938128.1

6. Fructose-bisphosphate aldolase (FBA), EC 4.1.2.13
   D-Fructose 1,6-bisphosphate <-> Dihydroxyacetone phosphate + Glyceraldehyde 3-phosphate  (cytosol)
   Genes: WP_035924303.1 or WP_035940323.1

7. Triose-phosphate isomerase (TPI), EC 5.3.1.1
   Dihydroxyacetone phosphate <-> Glyceraldehyde 3-phosphate  (cytosol)
   Genes: WP_035924605.1

8. Fructose 6-phosphate aldolase (F6PA), EC 4.1.2
   D-Fructose 6-phosphate <-> Dihydroxyacetone + Glyceraldehyde 3-phosphate  (cytosol)

9. Glyceraldehyde-3-phosphate dehydrogenase (GAPD), EC 1.2.1.59
   Glyceraldehyde 3-phosphate + Nicotinamide adenine dinucleotide + Phosphate <-> 3-Phospho-D-glyceroyl phosphate + H+ + Nicotinamide adenine dinucleotide - reduced  (cytosol)
   Genes: WP_035927628.1

10. Phosphoglycerate kinase (PGK), EC 2.7.2.3
   3-Phospho-D-glycerate + ATP <-> 3-Phospho-D-glyceroyl phosphate + ADP  (cytosol)
   Genes: WP_035924605.1 or WP_035940324.1

11. Fructose-bisphosphatase (FBP), EC 3.1.3.11
   D-Fructose 1,6-bisphosphate + H2O -> D-Fructose 6-phosphate + Phosphate  (cytosol)
   Genes: WP_035926207.1

12. Glucose 6 phosphate isomerase (G6PI3), EC 5.3.1.9
   Beta D glucose 6 phosphate <-> D-Fructose 6-phosphate  (cytosol)
   Genes: WP_035933387.1

13. Glucose-6-phosphate isomerase (PGI), EC 5.3.1.9
   D-Glucose 6-phosphate <-> D-Fructose 6-phosphate  (cytosol)
   Genes: WP_035933387.1

14. Hexokinase (D-glucose:ATP) (HEX1), EC 2.7.1.2
   ATP + D-Glucose -> ADP + D-Glucose 6-phosphate + H+  (cytosol)
   Genes: WP_035926044.1 or WP_035929936.1 or WP_035930843.1

15. PEPCK re (PEPCK_re), EC 4.1.1.32
   GTP + Oxaloacetate -> CO2 + GDP + Phosphoenolpyruvate  (cytosol)
   Genes: WP_035933694.1

16. Phosphoglycerate mutase (PGM), EC 5.4.2.12
   D-Glycerate 2-phosphate <-> 3-Phospho-D-glycerate  (cytosol)
   Genes: WP_035924651.1 or WP_035929948.1 or WP_035941401.1

17. 1,4-alpha-glucan branching enzyme (glycogen -> bglycogen) (GLBRAN2), EC 2.4.1.18
   Glycogen -> Branching glycogen  (cytosol)
   Genes: WP_035927313.1

18. Glycogen phosphorylase (GLCP2), EC 2.4.1.1
   Branching glycogen + Phosphate -> D-Glucose 1-phosphate  (cytosol)
   Genes: WP_035937084.1

19. Glucose-1-phosphate adenylyltransferase (GLGC), EC 2.7.7.27
   ATP + D-Glucose 1-phosphate + H+ -> ADPglucose + Diphosphate  (cytosol)
   Genes: WP_035925204.1 or WP_035928123.1

20. Glycogen synthase (ADPGlc) (GLCS1), EC 2.4.1.21
   ADPglucose -> ADP + Glycogen + H+  (cytosol)
   Genes: WP_035928125.1

21. Glycogen phosphorylase (GLCP)
   Glycogen + Phosphate -> D-Glucose 1-phosphate  (cytosol)
   Genes: WP_035929718.1 or WP_035937084.1

22. Glycogen debranching enzyme (bglycogen -> glycogen) (GLDBRAN2), EC 2.4.1.18
   Branching glycogen -> Glycogen  (cytosol)
   Genes: WP_035927315.1 or WP_035933191.1

Genes: WP_035928449.1, WP_035929802.1, WP_035943036.1, WP_035937960.1, WP_035924303.1, WP_035940323.1, WP_035926207.1, WP_035933387.1, WP_035927628.1, WP_035927313.1, WP_035929718.1, WP_035937084.1, WP_035928125.1, WP_035927315.1, WP_035933191.1, WP_035925204.1, WP_035928123.1, WP_035926044.1, WP_035929936.1, WP_035930843.1, WP_035934024.1, WP_035937906.1, WP_035937907.1, WP_051673033.1, WP_075584133.1, WP_035933694.1, WP_035924605.1, WP_035940324.1, WP_035924651.1, WP_035929948.1, WP_035941401.1, WP_035938128.1, WP_035925409.1, WP_035936680.1, WP_035940370.1